Organism: Acetobacter senegalensis. Proteins placed by automatic annotation (unreviewed entries).

Member: phenylacetate--CoA ligase (EC 6.2.1.30). Genes: paaF (ASN_1371, A0A0U5FLT1)
  2-phenylacetate + ATP + CoA = phenylacetyl-CoA + AMP + diphosphate [RHEA:20956]

Pathway: phenylacetate degradation (aromatic compound metabolism) in Acetobacter senegalensis.
